A KEGG organism pathway
Organism: Vibrio sp. EJY3 (Prokaryotes > Bacteria > other Gammaproteobacteria > Vibrio)
Genes are placed on KEGG's reference pathway by orthology. The organism may not use every step.

Reaction sequence 1:
Step 1: L-Glutamate => L-Glutamyl 5-phosphate. ATP + L-Glutamate <=> ADP + L-Glutamyl 5-phosphate (R00239, EC 2.7.2.11). Catalysed by glutamate 5-kinase: VEJY3_03110.
Step 2: L-Glutamyl 5-phosphate => L-Glutamate 5-semialdehyde. L-Glutamate 5-semialdehyde + Orthophosphate + NADP+ <=> L-Glutamyl 5-phosphate + NADPH + H+ (R03313, EC 1.2.1.41). Catalysed by glutamate-5-semialdehyde dehydrogenase: proA (VEJY3_03115).
Step 3: L-Glutamate 5-semialdehyde <=> (S)-1-Pyrroline-5-carboxylate. L-Glutamate 5-semialdehyde <=> (S)-1-Pyrroline-5-carboxylate + H2O (R03314). Non-enzymatic.
Step 4: (S)-1-Pyrroline-5-carboxylate <=> L-Proline. L-Proline + NADP+ <=> (S)-1-Pyrroline-5-carboxylate + NADPH + H+ (R01251, EC 1.5.1.2). Catalysed by pyrroline-5-carboxylate reductase: VEJY3_13460.

Reaction sequence 2:
Step 1: L-Proline => (S)-1-Pyrroline-5-carboxylate. L-Proline + Quinone <=> (S)-1-Pyrroline-5-carboxylate + Hydroquinone (R01253, EC 1.5.5.2). Catalysed by RHH-type transcriptional regulator, proline utilization regulon repressor / proline dehydrogenase / delta 1-pyrroline-5-carboxylate dehydrogenase: VEJY3_24291.
Step 2: (S)-1-Pyrroline-5-carboxylate <=> L-Glutamate 5-semialdehyde. L-Glutamate 5-semialdehyde <=> (S)-1-Pyrroline-5-carboxylate + H2O (R03314). Non-enzymatic.
Step 3: L-Glutamate 5-semialdehyde => L-Glutamate. L-Glutamate 5-semialdehyde + NADP+ + H2O <=> L-Glutamate + NADPH + H+ (R13148, EC 1.2.1.88). Catalysed by RHH-type transcriptional regulator, proline utilization regulon repressor / proline dehydrogenase / delta 1-pyrroline-5-carboxylate dehydrogenase: VEJY3_24291.

Reaction sequence 3 (genes listed for only part of it):
Step 1: Putrescine => gamma-L-Glutamylputrescine. ATP + L-Glutamate + Putrescine <=> ADP + Orthophosphate + gamma-L-Glutamylputrescine (R07414, EC 6.3.1.11). Catalysed by gamma-glutamylputrescine synthase: VEJY3_08300.
Step 2: gamma-L-Glutamylputrescine => gamma-Glutamyl-gamma-aminobutyraldehyde. gamma-L-Glutamylputrescine + H2O + Oxygen <=> gamma-Glutamyl-gamma-aminobutyraldehyde + Ammonia + Hydrogen peroxide (R07415, EC 1.4.3.-). Catalysed by gamma-glutamylputrescine oxidase: VEJY3_04370, VEJY3_08280.
Step 3: gamma-Glutamyl-gamma-aminobutyraldehyde => 4-(L-gamma-Glutamylamino)butanoate. gamma-Glutamyl-gamma-aminobutyraldehyde + NAD+ + H2O <=> 4-(L-gamma-Glutamylamino)butanoate + NADH + H+ (R07417, EC 1.2.1.99). Catalysed by 4-(gamma-glutamylamino)butanal dehydrogenase: VEJY3_08285. Alternatively: gamma-Glutamyl-gamma-aminobutyraldehyde + NADP+ + H2O <=> 4-(L-gamma-Glutamylamino)butanoate + NADPH + H+ (R07418, EC 1.2.1.99). Catalysed by 4-(gamma-glutamylamino)butanal dehydrogenase: VEJY3_08285.
Step 4: 4-(L-gamma-Glutamylamino)butanoate => 4-Aminobutanoate. Reaction R07419. No gene is listed for this step.

Reaction sequence 4 (genes listed for only part of it):
Step 1: L-Arginine => N2-Succinyl-L-arginine. Succinyl-CoA + L-Arginine <=> CoA + N2-Succinyl-L-arginine (R00832, EC 2.3.1.109). Catalysed by arginine N-succinyltransferase: VEJY3_14280.
Step 2: N2-Succinyl-L-arginine => N2-Succinyl-L-ornithine. Reaction R04189. No gene is listed for this step.
Step 3: N2-Succinyl-L-ornithine => N-Succinyl-L-glutamate 5-semialdehyde. Reaction R04217. No gene is listed for this step.
Step 4: N-Succinyl-L-glutamate 5-semialdehyde => N-Succinyl-L-glutamate. N-Succinyl-L-glutamate 5-semialdehyde + NAD+ + H2O <=> N-Succinyl-L-glutamate + NADH + H+ (R05049, EC 1.2.1.71). Catalysed by succinylglutamic semialdehyde dehydrogenase: astD (VEJY3_14275).
Step 5: N-Succinyl-L-glutamate => L-Glutamate. N-Succinyl-L-glutamate + H2O <=> L-Glutamate + Succinate (R00411, EC 3.5.1.96). Catalysed by succinylglutamate desuccinylase: VEJY3_06365.

Reaction sequence 5 (genes listed for only part of it):
Step 1: L-Arginine => Agmatine. L-Arginine <=> Agmatine + CO2 (R00566, EC 4.1.1.19). Catalysed by arginine decarboxylase: VEJY3_22706, VEJY3_22711; arginine decarboxylase: VEJY3_16336.
Step 2: Agmatine => Putrescine. Agmatine + H2O <=> Putrescine + Urea (R01157, EC 3.5.3.11). Catalysed by agmatinase: VEJY3_16331.
Step 3: New starting compound: S-Adenosyl-L-methionine => S-Adenosylmethioninamine. Reaction R00178. No gene is listed for this step.
Step 4: S-Adenosylmethioninamine + Putrescine => Spermidine. Reaction R01920. No gene is listed for this step.

Further reactions:
N4-Acetylaminobutanal => 4-Acetamidobutanoate. N4-Acetylaminobutanal + NAD+ + H2O <=> 4-Acetamidobutanoate + NADH + H+ (R05050, EC 1.2.1.3). Catalysed by aldehyde dehydrogenase (NAD+): VEJY3_09310, VEJY3_23211.
(S)-1-Pyrroline-5-carboxylate <=> L-Proline. L-Proline + NAD+ <=> (S)-1-Pyrroline-5-carboxylate + NADH + H+ (R01248, EC 1.5.1.2). Catalysed by pyrroline-5-carboxylate reductase: VEJY3_13460.
L-Ornithine => Putrescine. L-Ornithine <=> Putrescine + CO2 (R00670, EC 4.1.1.17). Catalysed by ornithine decarboxylase: VEJY3_23921.
4-Guanidinobutanamide => 4-Guanidinobutanoate. 4-Guanidinobutanamide + H2O <=> 4-Guanidinobutanoate + Ammonia (R03180, EC 3.5.1.4). Catalysed by amidase: VEJY3_06745.
Octopine => L-Arginine. Octopine + H2O + Acceptor <=> L-Arginine + Pyruvate + Reduced acceptor (R12707). Catalysed by octopine oxidase subunit A: VEJY3_19441; octopine oxidase subunit B: VEJY3_19431.
4-Guanidinobutanal => 4-Guanidinobutanoate. 4-Guanidinobutanal + NAD+ + H2O <=> 4-Guanidinobutanoate + NADH + H+ (R03177, EC 1.2.1.54). Catalysed by 4-guanidinobutyraldehyde dehydrogenase / NAD-dependent aldehyde dehydrogenase: VEJY3_04415.
Agmatine => N-Carbamoylputrescine. Agmatine + H2O <=> N-Carbamoylputrescine + Ammonia (R01416, EC 3.5.3.12). Catalysed by agmatine deiminase: VEJY3_08270.
N-Carbamoylputrescine => Putrescine. N-Carbamoylputrescine + H2O <=> Putrescine + CO2 + Ammonia (R01152, EC 3.5.1.53). Catalysed by N-carbamoylputrescine amidase: VEJY3_08275.
4-Aminobutyraldehyde => 4-Aminobutanoate. 4-Aminobutyraldehyde + NADP+ + H2O <=> 4-Aminobutanoate + NADPH + H+ (R01986, EC 1.2.1.3). Catalysed by aldehyde dehydrogenase (NAD+): VEJY3_09310, VEJY3_23211.
4-Aminobutyraldehyde => 4-Aminobutanoate. 4-Aminobutyraldehyde + NAD+ + H2O <=> 4-Aminobutanoate + NADH + H+ (R02549, EC 1.2.1.3, 1.2.1.-). Catalysed by aldehyde dehydrogenase (NAD+): VEJY3_09310, VEJY3_23211; 4-guanidinobutyraldehyde dehydrogenase / NAD-dependent aldehyde dehydrogenase: VEJY3_04415.
Putrescine => N-Acetylputrescine. Acetyl-CoA + Putrescine <=> CoA + N-Acetylputrescine (R01154, EC 2.3.1.57). Catalysed by diamine N-acetyltransferase: VEJY3_22171.
Putrescine => 4-Aminobutyraldehyde. Putrescine + Pyruvate <=> 4-Aminobutyraldehyde + L-Alanine (R08714, EC 2.6.1.113). Catalysed by putrescine---pyruvate transaminase: VEJY3_04385.
L-Aspartate 4-semialdehyde + Putrescine => Carboxyspermidine. Putrescine + L-Aspartate 4-semialdehyde + NADPH + H+ <=> Carboxyspermidine + H2O + NADP+ (R09079, EC 1.5.1.43). Catalysed by carboxynorspermidine synthase: VEJY3_10185.
Carboxyspermidine => Spermidine. Carboxyspermidine <=> Spermidine + CO2 (R09081, EC 4.1.1.96). Catalysed by carboxynorspermidine decarboxylase: VEJY3_10180.
Creatinine => N-Methylhydantoin. Creatinine + H2O <=> N-Methylhydantoin + Ammonia (R02922, EC 3.5.4.21). Catalysed by cytosine/creatinine deaminase: VEJY3_16491.
L-Glutamate 5-semialdehyde => L-Glutamate. L-Glutamate 5-semialdehyde + NAD+ + H2O <=> L-Glutamate + NADH + H+ (R00245, EC 1.2.1.88). Catalysed by RHH-type transcriptional regulator, proline utilization regulon repressor / proline dehydrogenase / delta 1-pyrroline-5-carboxylate dehydrogenase: VEJY3_24291.
(S)-1-Pyrroline-5-carboxylate => L-Glutamate. (S)-1-Pyrroline-5-carboxylate + NAD+ + 2 H2O <=> L-Glutamate + NADH + H+ (R00707, EC 1.2.1.88). Catalysed by RHH-type transcriptional regulator, proline utilization regulon repressor / proline dehydrogenase / delta 1-pyrroline-5-carboxylate dehydrogenase: VEJY3_24291.
L-1-Pyrroline-3-hydroxy-5-carboxylate => Hydroxyproline. Hydroxyproline + NAD+ <=> L-1-Pyrroline-3-hydroxy-5-carboxylate + NADH + H+ (R03291, EC 1.5.1.2). Catalysed by pyrroline-5-carboxylate reductase: VEJY3_13460.
L-1-Pyrroline-3-hydroxy-5-carboxylate => Hydroxyproline. Hydroxyproline + NADP+ <=> L-1-Pyrroline-3-hydroxy-5-carboxylate + NADPH + H+ (R03293, EC 1.5.1.2). Catalysed by pyrroline-5-carboxylate reductase: VEJY3_13460.
L-4-Hydroxyglutamate semialdehyde => L-erythro-4-Hydroxyglutamate. L-erythro-4-Hydroxyglutamate + NADH + H+ <=> L-4-Hydroxyglutamate semialdehyde + NAD+ + H2O (R05051, EC 1.2.1.88). Catalysed by RHH-type transcriptional regulator, proline utilization regulon repressor / proline dehydrogenase / delta 1-pyrroline-5-carboxylate dehydrogenase: VEJY3_24291.
L-erythro-4-Hydroxyglutamate => (4R)-4-Hydroxy-2-oxoglutarate. L-erythro-4-Hydroxyglutamate + 2-Oxoglutarate <=> (4R)-4-Hydroxy-2-oxoglutarate + L-Glutamate (R05052, EC 2.6.1.1). Catalysed by aspartate aminotransferase: VEJY3_19716.
L-erythro-4-Hydroxyglutamate => (4R)-4-Hydroxy-2-oxoglutarate. D-Aspartate + (4R)-4-Hydroxy-2-oxoglutarate <=> Oxaloacetate + L-erythro-4-Hydroxyglutamate (R05053, EC 2.6.1.21). Catalysed by D-alanine transaminase: VEJY3_22341.
L-1-Pyrroline-3-hydroxy-5-carboxylate => L-erythro-4-Hydroxyglutamate. L-1-Pyrroline-3-hydroxy-5-carboxylate + NAD+ + 2 H2O <=> L-erythro-4-Hydroxyglutamate + NADH + H+ (R04444, EC 1.2.1.88). Catalysed by RHH-type transcriptional regulator, proline utilization regulon repressor / proline dehydrogenase / delta 1-pyrroline-5-carboxylate dehydrogenase: VEJY3_24291.
L-1-Pyrroline-3-hydroxy-5-carboxylate => L-erythro-4-Hydroxyglutamate. L-1-Pyrroline-3-hydroxy-5-carboxylate + NADP+ + 2 H2O <=> L-erythro-4-Hydroxyglutamate + NADPH + H+ (R04445, EC 1.2.1.88). Catalysed by RHH-type transcriptional regulator, proline utilization regulon repressor / proline dehydrogenase / delta 1-pyrroline-5-carboxylate dehydrogenase: VEJY3_24291.
L-Ornithine <=> L-Proline. L-Ornithine <=> L-Proline + Ammonia (R00671, EC 4.3.1.12). Catalysed by ornithine cyclodeaminase: VEJY3_17956.
1,3-Diaminopropane + L-Aspartate 4-semialdehyde => Carboxynorspermidine. 1,3-Diaminopropane + L-Aspartate 4-semialdehyde + NADPH + H+ <=> Carboxynorspermidine + H2O + NADP+ (R09080, EC 1.5.1.43). Catalysed by carboxynorspermidine synthase: VEJY3_10185.
Carboxynorspermidine => Norspermidine. Carboxynorspermidine <=> Norspermidine + CO2 (R09082, EC 4.1.1.96). Catalysed by carboxynorspermidine decarboxylase: VEJY3_10180.

Compounds on the reference map, across all species:
Peptide; S-Adenosyl-L-methionine; Pyruvate; L-Glutamate; Glyoxylate; L-Arginine; L-Ornithine; Urea; Putrescine; L-Proline; Agmatine; Sarcosine; p-Coumaroyl-CoA; Creatine; Spermidine; 4-Aminobutanoate; Feruloyl-CoA; 5-Aminopentanoate; N-Carbamoylputrescine; L-Aspartate 4-semialdehyde; Nitric oxide; 4-Aminobutyraldehyde; Guanidinoacetate; Spermine; D-Proline; Creatinine; Homocarnosine; 1,3-Diaminopropane; 4-Guanidinobutanoate; N-Carbamoylsarcosine; 5-Amino-2-oxopentanoic acid; S-Adenosylmethioninamine; Hydroxyproline; L-Glutamate 5-semialdehyde; N-Acetyl-L-glutamate 5-semialdehyde; Nopaline; Phosphocreatine; N-Methylhydantoin; 4-Guanidinobutanal; N-Acetylputrescine; 4-Acetamidobutanoate; 4-Guanidinobutanamide; Phosphoguanidinoacetate; L-Glutamyl 5-phosphate; N2-Succinyl-L-arginine; Norspermidine; N2-Succinyl-L-ornithine; 1-Pyrroline-2-carboxylate; 5-Guanidino-2-oxopentanoate; (S)-1-Pyrroline-5-carboxylate; Octopine; L-1-Pyrroline-3-hydroxy-5-carboxylate; trans-3-Hydroxy-L-proline; N-Succinyl-L-glutamate; N-Succinyl-L-glutamate 5-semialdehyde; N(omega)-Hydroxyarginine; N4-Acetylaminobutanal; L-4-Hydroxyglutamate semialdehyde; L-Arginine phosphate; (4R)-4-Hydroxy-2-oxoglutarate; L-erythro-4-Hydroxyglutamate; Feruloylputrescine; gamma-L-Glutamylputrescine; gamma-Glutamyl-gamma-aminobutyraldehyde; 4-(L-gamma-Glutamylamino)butanoate; Carboxyspermidine; Carboxynorspermidine; p-Coumaroylputrescine; cis-3-Hydroxy-L-proline

The pathway described above: Arginine and proline metabolism - Vibrio sp. EJY3
KEGG pathway vej00330
Class: Metabolism > Amino acid metabolism

Modules complete in this genome:
Proline biosynthesis, glutamate => proline (M00015)
Proline degradation, proline => glutamate (M00970)

Related pathways:
Citrate cycle (TCA cycle); Arginine biosynthesis; Alanine, aspartate and glutamate metabolism; Glycine, serine and threonine metabolism; Cysteine and methionine metabolism; Lysine degradation; beta-Alanine metabolism; D-Amino acid metabolism; Glutathione metabolism; Glyoxylate and dicarboxylate metabolism; Butanoate metabolism; Pantothenate and CoA biosynthesis
